Pentose phosphate pathway in Prevotella buccalis DNF00985
Subsystem of AGORA2 Prevotella buccalis DNF00985, a genome-scale metabolic model of Prevotella buccalis DNF00985, version 2.01. It holds 12 reactions and 9 genes.
Reactions are grouped by the subsystem they have in other AGORA2 strains.

1. Deoxyribokinase, EC 2.7.1.15
   ATP + 2-deoxy-D-ribose → 2-deoxy-D-ribose 5-phosphate(2-) + ADP + proton  (cytoplasm)
   Genes: HMPREF2140_RS03325

2. 2-Deoxy-D-ribose-5-phosphate acetaldehyde-lyase, EC 4.1.2.4
   2-deoxy-D-ribose 5-phosphate(2-) ⇌ Acetaldehyde + Glyceraldehyde 3-phosphate  (cytoplasm)
   Genes: HMPREF2140_RS09720

3. 2-dehydro-3-deoxy-D-gluconate-6-phosphate, EC 4.1.2.14
   2-Dehydro-3-deoxy-D-gluconate 6-phosphate ⇌ Glyceraldehyde 3-phosphate + Pyruvate  (cytoplasm)
   Genes: HMPREF2140_RS08060 and HMPREF2140_RS08060

4. Transaldolase, EC 2.2.1.2
   Glyceraldehyde 3-phosphate + Sedoheptulose 7-phosphate ⇌ D-Erythrose 4-phosphate + D-Fructose 6-phosphate  (cytoplasm)

5. Sedoheptulose 1,7-bisphosphate D-glyceraldehyde-3-phosphate-lyase, EC 4.1.2.13
   Sedoheptulose 1,7-bisphosphate ⇌ Dihydroxyacetone phosphate + D-Erythrose 4-phosphate  (cytoplasm)
   Genes: HMPREF2140_RS02055

6. Transketolase, EC 2.2.1.1
   D-Erythrose 4-phosphate + D-xylulose 5-phosphate(2-) ⇌ D-Fructose 6-phosphate + Glyceraldehyde 3-phosphate  (cytoplasm)
   Genes: HMPREF2140_RS09690

7. Transketolase, EC 2.2.1.1
   alpha-D-Ribose 5-phosphate + D-xylulose 5-phosphate(2-) ⇌ Glyceraldehyde 3-phosphate + Sedoheptulose 7-phosphate  (cytoplasm)
   Genes: HMPREF2140_RS09690

8. ATPSedoheptulose 7-phosphate 1-phosphotransferase, EC 2.7.1.11
   ATP + Sedoheptulose 7-phosphate → ADP + proton + Sedoheptulose 1,7-bisphosphate  (cytoplasm)
   Genes: HMPREF2140_RS01665

9. Ribokinase, EC 2.7.1.15
   ATP + D-ribose → ADP + proton + alpha-D-Ribose 5-phosphate  (cytoplasm)
   Genes: HMPREF2140_RS03325

10. Phosphoribosylpyrophosphate Synthetase, EC 2.7.6.1
   ATP + alpha-D-Ribose 5-phosphate ⇌ AMP + proton + 5-Phospho-alpha-D-ribose 1-diphosphate  (cytoplasm)
   Genes: HMPREF2140_RS04665

11. Ribose-5-Phosphate Isomerase, EC 5.3.1.6
   alpha-D-Ribose 5-phosphate ⇌ D-ribulose 5-phosphate(2-)  (cytoplasm)
   Genes: HMPREF2140_RS09685

12. Ribulose 5-Phosphate 3-Epimerase, EC 5.1.3.1
   D-ribulose 5-phosphate(2-) ⇌ D-xylulose 5-phosphate(2-)  (cytoplasm)
   Genes: HMPREF2140_RS01205